Pathway: ATP-dependent chromatin remodeling - Physcomitrium patens (spreading earthmoss)
KEGG pathway ppp03082
Organism: Physcomitrium patens (spreading earthmoss) (Eukaryotes > Plants > other Land plants > Mosses)
Derived from the reference map by orthology, which does not show that the pathway is active here.
Class: Genetic Information Processing > Chromosome

[Genes]
* 112284849: ISWI chromatin-remodeling complex ATPase CHR11-like [K11654; EC 5.6.2.-]
* 112288589: ISWI chromatin-remodeling complex ATPase CHR11-like [K11654; EC 5.6.2.-]
* 112277720: DNA polymerase epsilon subunit 3-like [K02326; EC 2.7.7.7]
* 112274671: WD-40 repeat-containing protein MSI1-like [K10752]
* 112291979: WD-40 repeat-containing protein MSI4-like isoform X1 [K10752]
* 112274218: CHD3-type chromatin-remodeling factor PICKLE-like isoform X1 [K11643; EC 5.6.2.-]
* 112291704: chromodomain-helicase-DNA-binding protein 4-like [K11643; EC 5.6.2.-]
* 112287957: chromodomain-helicase-DNA-binding protein 4-like [K11643; EC 5.6.2.-]
* 112295196: CHD3-type chromatin-remodeling factor PICKLE-like [K11643; EC 5.6.2.-]
* 112279805: histone deacetylase 19-like isoform X1 [K06067; EC 3.5.1.98]
* 112283954: histone deacetylase 9-like isoform X1 [K06067; EC 3.5.1.98]
* 112290844: histone deacetylase 19-like isoform X1 [K06067; EC 3.5.1.98]
* 112280680: ATP-dependent helicase BRM-like isoform X1 [K11647; EC 5.6.2.-]
* 112290584: ATP-dependent helicase BRM-like isoform X1 [K11647; EC 5.6.2.-]
* 112277447: SWI/SNF complex subunit SWI3C-like isoform X1 [K11649]
* 112279018: SWI/SNF complex subunit SWI3A-like [K11649]
* 112287740: SWI/SNF complex subunit SWI3C-like [K11649]
* 112293618: SWI/SNF complex subunit SWI3C-like [K11649]
* 112280912: SWI/SNF complex component SNF12 homolog [K11650]
* 112280380: SWI/SNF complex component SNF12 homolog [K11650]
* 112286147: SWI/SNF complex component SNF12 homolog [K11650]
* 112292875: actin-related protein 4-like [K11340]
* 112278442: ankyrin repeat, bromo and BTB domain-containing protein DDB_G0293800-like isoform X1 [K22184]
* 112282582: bromodomain and PHD finger-containing protein 3-like isoform X1 [K22184]
* 112275389: DNA helicase INO80-like [K11665; EC 5.6.2.-]
* 112283647: DNA helicase INO80-like [K11665; EC 5.6.2.-]
* 112291136: chromatin-remodeling complex subunit ies6-like isoform X1 [K11667]
* 112294302: uncharacterized protein LOC112294302 [K11671]
* 112293868: ubiquitin carboxyl-terminal hydrolase 2-like [K05610; EC 3.4.19.12]
* 112293616: ruvB-like protein 1 [K04499; EC 5.6.2.4]
* 112291766: ruvB-like 2 [K11338; EC 5.6.2.3]
* 112293763: ruvB-like 2 [K11338; EC 5.6.2.3]
* 112283104: actin-related protein 5-like [K11672]
* 112280671: actin-related protein 9-like isoform X1 [K11673]
* 112279611: LOW QUALITY PROTEIN: protein PHOTOPERIOD-INDEPENDENT EARLY FLOWERING 1-like [K11661; EC 5.6.2.-]
* 112287310: protein PHOTOPERIOD-INDEPENDENT EARLY FLOWERING 1-like isoform X1 [K11661; EC 5.6.2.-]
* 112278979: SWR1-complex protein 4-like isoform X1 [K11324]
* 112284211: SWR1-complex protein 4-like isoform X1 [K11324]
* 112280112: transcription initiation factor TFIID subunit 14b-like isoform X1 [K11341]
* 112289183: transcription initiation factor TFIID subunit 14b-like isoform X1 [K11341]
* 112291360: SWR1 complex subunit 2-like isoform X1 [K11664]
* 112279980: histone H2A.6-like [K11251]
* 112280550: histone H2AX-like [K11251]
* 112279281: probable histone H2A variant 3 [K11251]
* 112281088: histone H2AX [K11251]
* 112281926: histone H2A, sperm-like [K11251]
* 112281951: probable histone H2A variant 3 [K11251]
* 112282757: histone H2A-III-like [K11251]
* 112282758: histone H2A-III-like [K11251]
* 112283354: histone H2A-III-like [K11251]
* 112288038: histone H2AX-like [K11251]
* 112287344: histone H2A.6-like [K11251]
* 112289187: probable histone H2A variant 3 [K11251]
* 112285451: actin-related protein 6-like [K11662]
* 112280983: SWR1 complex subunit 6-like [K11663]
* 112294757: transformation/transcription domain-associated protein-like isoform X1 [K08874]
* 112288208: protein MRG1-like [K11339]
* 112285055: protein MRG1-like [K11339]
* 112275578: uncharacterized protein LOC112275578 isoform X1 [K11322]
* 112293218: uncharacterized protein LOC112293218 [K11322]
* 112276480: chromatin modification-related protein MEAF6-like [K11344]
* 112285530: uncharacterized protein LOC112285530 [K11344]
